AGORA2 Pseudomonas oleovorans MOIL14HWK12: Nitrogen metabolism
Organism: Pseudomonas oleovorans MOIL14HWK12
5 reactions and 3 genes.
Reactions are grouped by the subsystem they have in other AGORA2 strains.

1. carbamate hydro-lyase (CBMTHL), EC 4.2.1.104
   Cyanate + H2O -> Carbamate  (cytoplasm)
   Genes: g.206609.CDS.3156
   MetaNetX MNXR17227

2. carbamate hydro-lyase (CBMTHL2), EC 4.2.1.104
   Carbamate + 2 H+ <-> CO2 + Ammonium  (cytoplasm)
   Genes: g.206609.CDS.3156
   MetaNetX MNXR81877

3. nitric oxide dioxygenase (NODOx), EC 1.14.12.17
   NADH + 2 Nitric oxide + 2 O2 -> H+ + NAD+ + 2 Nitrate  (cytoplasm)
   Genes: g.206609.CDS.1397
   MetaNetX MNXR3849

4. nitric oxide dioxygenase (NODOy), EC 1.14.12.17
   NADPH + 2 Nitric oxide + 2 O2 -> H+ + NADP+ + 2 Nitrate  (cytoplasm)
   Genes: g.206609.CDS.1397
   MetaNetX MNXR3850

5. Ureidoglycolate hydrolase (UGLYCH), EC 3.5.3.19
   H2O + 2 H+ + (-)-Ureidoglycolate -> CO2 + glyoxylate + 2 Ammonium  (cytoplasm)
   Genes: g.206609.CDS.87
   MetaNetX MNXR84388

Genes: g.206609.CDS.3156, g.206609.CDS.1397, g.206609.CDS.87